A KEGG organism pathway
Organism: Columba livia (rock pigeon) (Eukaryotes > Animals > Birds > other Neoaves)
Projected from a reference pathway through KEGG orthologs, so not all of it need apply to this organism.

## Genes
* OGG1 (106145807): N-glycosylase/DNA lyase [K03660; EC 3.2.2.-, 4.2.99.18]
* NTHL1 (102085514): endonuclease III-like protein 1 [K10773; EC 3.2.2.-, 4.2.99.18]
* NEIL1 (102086283): endonuclease 8-like 1 [K10567; EC 3.2.2.-, 4.2.99.18]
* NEIL2 (102085121): endonuclease 8-like 2 [K10568; EC 3.2.2.-, 4.2.99.18]
* NEIL2 (102093681): endonuclease 8-like 2 [K10568; EC 3.2.2.-, 4.2.99.18]
* NEIL3 (102090822): endonuclease 8-like 3 [K10569; EC 3.2.2.-, 4.2.99.18]
* UNG (102094699): uracil-DNA glycosylase isoform X1 [K03648; EC 3.2.2.27]
* MUTYH (102088862): adenine DNA glycosylase isoform X4 [K03575; EC 3.2.2.31]
* MPG (102089758): DNA-3-methyladenine glycosylase [K03652; EC 3.2.2.21]
* MBD4 (102083989): methyl-CpG-binding domain protein 4 [K10801; EC 3.2.2.-]
* TDG (102092705): G/T mismatch-specific thymine DNA glycosylase isoform X1 [K20813; EC 3.2.2.29]
* 110358245: G/T mismatch-specific thymine DNA glycosylase-like [K20813; EC 3.2.2.29]
* TDP1 (102096981): tyrosyl-DNA phosphodiesterase 1 isoform X1 [K10862; EC 3.1.4.-]
* POLB (102087419): DNA polymerase beta [K02330; EC 2.7.7.7, 4.2.99.-]
* POLL (102083800): DNA polymerase lambda isoform X1 [K03512; EC 2.7.7.7, 4.2.99.-]
* HMGB1 (102092823): high mobility group protein B1 [K10802]
* PARP1 (102086303): poly [ADP-ribose] polymerase 1 [K24070; EC 2.4.2.30]
* PARP3 (102094548): LOW QUALITY PROTEIN: poly [ADP-ribose] polymerase 3 [K10798; EC 2.4.2.-]
* PARG (102092999): poly(ADP-ribose) glycohydrolase [K07759; EC 3.2.1.143]
* ADPRS (102089765): poly(ADP-ribose) glycohydrolase ARH3 [K11687; EC 3.2.1.143]
* APTX (102086630): aprataxin isoform X1 [K10863; EC 3.6.1.70, 3.6.1.71, 3.6.1.72]
* POLG (102089058): DNA polymerase subunit gamma-1 isoform X2 [K02332; EC 2.7.7.7]
* POLG2 (102084299): DNA polymerase subunit gamma-2, mitochondrial [K02333]
* LIG3 (102083602): DNA ligase 3 [K10776; EC 6.5.1.1]
* POLD2 (106146056): DNA polymerase delta subunit 2 [K02328]
* POLD3 (102088531): DNA polymerase delta subunit 3 isoform X1 [K03504]
* POLE (102087575): DNA polymerase epsilon catalytic subunit [K02324; EC 2.7.7.7]
* POLE2 (102086528): DNA polymerase epsilon subunit 2 isoform X3 [K02325; EC 2.7.7.7]
* POLE4 (102096962): DNA polymerase epsilon subunit 4 [K03506; EC 2.7.7.7]
* PCNA (102086478): proliferating cell nuclear antigen [K04802]
* RFC1 (102084834): replication factor [K10754]

The pathway described above: Base excision repair - Columba livia (rock pigeon)
KEGG pathway clv03410
Class: Genetic Information Processing > Replication and repair
